EMBL GEMs Desulfovibrio alcoholivorans DSM 5433: Nitrogen metabolism
Organism: Desulfovibrio alcoholivorans DSM 5433
6 reactions and 4 genes.
The model file names no subsystems; reactions are grouped by the subsystem or pathway that their identifiers have in BiGG, VMH, KEGG or MetaCyc, so a group may be only a fragment of its pathway.

- Agmatine + H2O -> H+ + Ammonium + N-Carbamoylputrescine in the cytosol. Agmatine deaminase (EC 3.5.3.12), encoded by WP_029457273.1.
- 2 H+ + 2 H2O + N-Carbamoylputrescine -> Bicarbonate + Ammonium + Putrescine in the cytosol. N-carbamoylputrescine amidohydrolase, encoded by WP_029456711.1.
- H+ + Nitrous oxide + NADH -> H2O + NAD+ + Nitrogen in the cytosol. Nitrous oxide reductase (nadh) (EC 1.7.99.6), encoded by WP_029460290.1.
- Menaquinol 8 [cytosol] + Nitrate [periplasm] -> Menaquinone 8 [cytosol] + H2O [periplasm] + Nitrite [periplasm]. Nitrate reductase (Menaquinol-8) (periplasm) (EC 1.7.99.4), no gene assigned.
- 3 Menaquinol 8 [cytosol] + 2 H+ [periplasm] + Nitrite [periplasm] -> 3 Menaquinone 8 [cytosol] + 2 H2O [periplasm] + Ammonium [periplasm]. Nitrite Reductase (Menaquinole-8, periplasm), no gene assigned.
- Menaquinol 8 [cytosol] + 2 Nitric oxide [periplasm] -> Menaquinone 8 [cytosol] + H2O [periplasm] + Nitrous oxide [periplasm]. Nitric Oxide reductase (cytochrome b) periplasmic, encoded by WP_029461147.1.

Genes: WP_029457273.1, WP_029456711.1, WP_029460290.1, WP_029461147.1